# Sipa1l1
Organism: Rattus norvegicus (translated from human by orthology)
Identifier: O35412
Protein name: Signal-induced proliferation-associated 1-like protein 1

Regulation collected from pathway and interaction resources:
- Phosphorylation at Ser1367 by Cdk5 [PhosphoSite]